# Protein homeostasis > protein quality control > smallHsp holdase chaperone activities > class-C-VI protein

Organism: Punica granatum
Source: MapMan bin assignment (PLAZA 5.0)

Genes assigned to this bin (1):
- PGR083G1948

Identifier: 19.1.8.6
Parent bin: Protein homeostasis > protein quality control > smallHsp holdase chaperone activities
